Dopamine biosynthesis in Orthonyx spaldingii

Class: Catecholamine biosynthesis. Proteins placed by automatic annotation (unreviewed entries).

Other members. Genes: Th_0 (ORTSPA_R13841, A0A7K8GT62)
